Peptidoglycan biosynthesis in Ruminiclostridium cellobioparum subsp. termitidis CT1112

Class: Cell wall biogenesis. Proteins placed by automatic annotation (unreviewed entries).

Member: D-alanine--D-alanine ligase (EC 6.3.2.4). Genes: ddl (CTER_1988, S0FIY1), ddl (CTER_0700, S0FLY3)
  2 D-alanine + ATP = D-alanyl-D-alanine + ADP + phosphate + H(+) [RHEA:11224]
Member: UDP-N-acetylmuramate dehydrogenase (EC 1.3.1.98). Genes: murB (CTER_4824, S0FHZ6)
  UDP-N-acetyl-alpha-D-muramate + NADP(+) = UDP-N-acetyl-3-O-(1-carboxyvinyl)-alpha-D-glucosamine + NADPH + H(+) [RHEA:12248]
Member: glutamate racemase (EC 5.1.1.3). Genes: murI (CTER_2690, S0FQF2)
  L-glutamate = D-glutamate [RHEA:12813]
Member: UDP-N-acetylmuramoyl-L-alanine--D-glutamate ligase (EC 6.3.2.9). Genes: murD (CTER_0719, S0FVW3)
  UDP-N-acetyl-alpha-D-muramoyl-L-alanine + D-glutamate + ATP = UDP-N-acetyl-alpha-D-muramoyl-L-alanyl-D-glutamate + ADP + phosphate + H(+) [RHEA:16429]
Member: UDP-N-acetylglucosamine 1-carboxyvinyltransferase (EC 2.5.1.7). Genes: murA (CTER_2000, S0FNR4), murA (CTER_3919, S0FPJ6)
  phosphoenolpyruvate + UDP-N-acetyl-alpha-D-glucosamine = UDP-N-acetyl-3-O-(1-carboxyvinyl)-alpha-D-glucosamine + phosphate [RHEA:18681]
Member: UDP-N-acetylmuramate--L-alanine ligase (EC 6.3.2.8). Genes: murC (CTER_4021, S0FLZ9)
  UDP-N-acetyl-alpha-D-muramate + L-alanine + ATP = UDP-N-acetyl-alpha-D-muramoyl-L-alanine + ADP + phosphate + H(+) [RHEA:23372]
Member: UDP-N-acetylmuramoyl-L-alanyl-D-glutamate--2,6-diaminopimelate ligase (EC 6.3.2.13). Genes: murE (CTER_5588, S0FNU7)
  UDP-N-acetyl-alpha-D-muramoyl-L-alanyl-D-glutamate + meso-2,6-diaminopimelate + ATP = UDP-N-acetyl-alpha-D-muramoyl-L-alanyl-gamma-D-glutamyl-meso-2,6-diaminopimelate + ADP + phosphate + H(+) [RHEA:23676]
Member: peptidoglycan glycosyltransferase (EC 2.4.99.28). Genes: CTER_1538 (S0FQA6)
  [GlcNAc-(1->4)-Mur2Ac(oyl-L-Ala-gamma-D-Glu-L-Lys-D-Ala-D-Ala)](n)-di-trans,octa-cis-undecaprenyl diphosphate + beta-D-GlcNAc-(1->4)-Mur2Ac(oyl-L-Ala-gamma-D-Glu-L-Lys-D-Ala-D-Ala)-di-trans,octa-cis-undecaprenyl diphosphate = [GlcNAc-(1->4)-Mur2Ac(oyl-L-Ala-gamma-D-Glu-L-Lys-D-Ala-D-Ala)](n+1)-di-trans,octa-cis-undecaprenyl diphosphate + di-trans,octa-cis-undecaprenyl diphosphate + H(+) [RHEA:23708]
Member: UDP-N-acetylmuramoyl-tripeptide--D-alanyl-D-alanine ligase (EC 6.3.2.10). Genes: murF (CTER_5587, S0FQ11)
  D-alanyl-D-alanine + UDP-N-acetyl-alpha-D-muramoyl-L-alanyl-gamma-D-glutamyl-meso-2,6-diaminopimelate + ATP = UDP-N-acetyl-alpha-D-muramoyl-L-alanyl-gamma-D-glutamyl-meso-2,6-diaminopimeloyl-D-alanyl-D-alanine + ADP + phosphate + H(+) [RHEA:28374]
Member: phospho-N-acetylmuramoyl-pentapeptide-transferase (EC 2.7.8.13). Genes: mraY (CTER_5586, S0FXP2)
  UDP-N-acetyl-alpha-D-muramoyl-L-alanyl-gamma-D-glutamyl-meso-2,6-diaminopimeloyl-D-alanyl-D-alanine + di-trans,octa-cis-undecaprenyl phosphate = di-trans,octa-cis-undecaprenyl diphospho-N-acetyl-alpha-D-muramoyl-L-alanyl-D-glutamyl-meso-2,6-diaminopimeloyl-D-alanyl-D-alanine + UMP [RHEA:28386]
Member: undecaprenyldiphospho-muramoylpentapeptide beta-N-acetylglucosaminyltransferase (EC 2.4.1.227). Genes: murG (CTER_5584, S0FNX3)
  di-trans,octa-cis-undecaprenyl diphospho-N-acetyl-alpha-D-muramoyl-L-alanyl-D-glutamyl-meso-2,6-diaminopimeloyl-D-alanyl-D-alanine + UDP-N-acetyl-alpha-D-glucosamine = di-trans,octa-cis-undecaprenyl diphospho-[N-acetyl-alpha-D-glucosaminyl-(1->4)]-N-acetyl-alpha-D-muramoyl-L-alanyl-D-glutamyl-meso-2,6-diaminopimeloyl-D-alanyl-D-alanine + UDP + H(+) [RHEA:31227]
Member: lipid II isoglutaminyl synthase (glutamine-hydrolyzing) (EC 6.3.5.13); glutaminase (EC 3.5.1.2). Genes: gatD (CTER_3025, S0FLI5)
  beta-D-GlcNAc-(1->4)-Mur2Ac(oyl-L-Ala-gamma-D-Glu-L-Lys-D-Ala-D-Ala)-di-trans,octa-cis-undecaprenyl diphosphate + L-glutamine + ATP + H2O = beta-D-GlcNAc-(1->4)-Mur2Ac(oyl-L-Ala-D-isoglutaminyl-L-Lys-D-Ala-D-Ala)-di-trans,octa-cis-undecaprenyl diphosphate + L-glutamate + ADP + phosphate + H(+) [RHEA:57928]
  L-glutamine + H2O = L-glutamate + NH4(+) [RHEA:15889]
Member: lipid II isoglutaminyl synthase (glutamine-hydrolyzing) (EC 6.3.5.13). Genes: murT (CTER_3024, S0FI00)
  beta-D-GlcNAc-(1->4)-Mur2Ac(oyl-L-Ala-gamma-D-Glu-L-Lys-D-Ala-D-Ala)-di-trans,octa-cis-undecaprenyl diphosphate + L-glutamine + ATP + H2O = beta-D-GlcNAc-(1->4)-Mur2Ac(oyl-L-Ala-D-isoglutaminyl-L-Lys-D-Ala-D-Ala)-di-trans,octa-cis-undecaprenyl diphosphate + L-glutamate + ADP + phosphate + H(+) [RHEA:57928]
  beta-D-GlcNAc-(1->4)-Mur2Ac(oyl-L-Ala-gamma-D-Glu-L-Lys-D-Ala-D-Ala)-di-trans,octa-cis-undecaprenyl diphosphate + ATP = beta-D-GlcNAc-(1->4)-Mur2Ac(oyl-L-Ala-gamma-D-O-P-Glu-L-Lys-D-Ala-D-Ala)-di-trans,octa-cis-undecaprenyl diphosphate + ADP [RHEA:59488]
  beta-D-GlcNAc-(1->4)-Mur2Ac(oyl-L-Ala-gamma-D-O-P-Glu-L-Lys-D-Ala-D-Ala)-di-trans,octa-cis-undecaprenyl diphosphate + NH4(+) = beta-D-GlcNAc-(1->4)-Mur2Ac(oyl-L-Ala-D-isoglutaminyl-L-Lys-D-Ala-D-Ala)-di-trans,octa-cis-undecaprenyl diphosphate + phosphate + H(+) [RHEA:57932]
Other members. Genes: CTER_4644 (S0FG38), amj (CTER_2545, S0FIJ2), CTER_4882 (S0FKU9), murJ (CTER_2208, S0FRL7), CTER_0743 (S0FSI9), CTER_0069 (S0FVC1), CTER_0204 (S0FXA1), CTER_5531 (S0FXQ0), CTER_5579 (S0FZE0), CTER_0047 (S0G0A6)
